CTP biosynthesis via de novo pathway in Paenibacillus naphthalenovorans

Class: Pyrimidine metabolism. Proteins placed by automatic annotation (unreviewed entries).

Sub-pathway: UDP from UMP (UMPK route)
Step 1 of 1: UMP kinase (EC 2.7.4.22). Genes: pyrH (IJ22_12910, A0A0U2VDS0)
  UMP + ATP = UDP + ADP [RHEA:24400]

Sub-pathway: CTP from UDP
Step 2 of 2: CTP synthase (glutamine hydrolyzing) (EC 6.3.4.2). Genes: pyrG (IJ22_44670, A0A0U2URZ2)
  UTP + L-glutamine + ATP + H2O = CTP + L-glutamate + ADP + phosphate + 2 H(+) [RHEA:26426]
  UTP + NH4(+) + ATP = CTP + ADP + phosphate + 2 H(+) [RHEA:16597]
  L-glutamine + H2O = L-glutamate + NH4(+) [RHEA:15889]
